thiamine salvage II

Organism: Zea mays Oh43
Source: MaizeGDB_E2P2_Oh43 E2P2 pathway table (computationally predicted pathway/genome database)
The source copy stores no step order; order and directions below are inferred from shared metabolites.

Reaction steps:
1. ATP + 5-(2-hydroxyethyl)-4-methylthiazole => H+ + ADP + 4-methyl-5-(2-phosphooxyethyl)thiazole (EC 2.7.1.50; THIAZOLSYN3-RXN)
   enzyme: hydroxyethylthiazole kinase, encoded by Zm00039ab348680
2. 4-methyl-5-(2-phosphooxyethyl)thiazole + 4-amino-2-methyl-5-(diphosphooxymethyl)pyrimidine + H+ => thiamine phosphate + diphosphate (EC 2.5.1.3; THI-P-SYN-RXN)
   enzyme: thiamine phosphate synthase, encoded by Zm00039ab140380, Zm00039ab239510, Zm00039ab269530, Zm00039ab269540, Zm00039ab395150

Genes (6): Zm00039ab348680, Zm00039ab140380, Zm00039ab239510, Zm00039ab269530, Zm00039ab269540, Zm00039ab395150

Identifier: PWY-6897
Synonyms: thiamin salvage II
Pathway class: Thiamine Diphosphate Salvage
Evidence in the reference record: computational
